# Zosma223g00500 targets (part 1 of 2)

Organism: Zostera marina
Source: PlantRegMap
Method: promoter scan with the factor's binding motif, no further support

Genes with the motif in their promoter (2500):
Zosma206g00030, Zosma9g01250, Zosma49g00770, Zosma30g00470, Zosma47g00080, Zosma166g00620, Zosma63g00200, Zosma127g00290, Zosma138g00110, Zosma111g00250, Zosma44g01190, Zosma374g00100, Zosma132g00490, Zosma53g00180, Zosma102g00030, Zosma38g00630, Zosma207g00190, Zosma33g00470, Zosma116g00410, Zosma36g00110, Zosma205g00380, Zosma12g00870, Zosma29g00880, Zosma30g00880, Zosma409g00030,
Zosma78g00290, Zosma69g00330, Zosma208g00350, Zosma12g00170, Zosma37g01340, Zosma209g00420, Zosma69g00960, Zosma4g01400, Zosma111g00170, Zosma2g00730, Zosma253g00180, Zosma16g00710, Zosma125g00150, Zosma5g02310, Zosma3g01210, Zosma26g00970, Zosma179g00190, Zosma287g00040, Zosma125g00220, Zosma133g00630, Zosma175g00190, Zosma89g01290, Zosma148g00200, Zosma133g00520, Zosma64g00900,
Zosma1g01260, Zosma169g00160, Zosma65g00340, Zosma294g00260, Zosma267g00360, Zosma320g00040, Zosma143g00090, Zosma1g02550, Zosma29g01100, Zosma167g00020, Zosma1g03740, Zosma11g01250, Zosma83g00410, Zosma79g00580, Zosma74g01110, Zosma70g00670, Zosma35g00090, Zosma92g00810, Zosma87g01020, Zosma113g00200, Zosma317g00070, Zosma44g00270, Zosma115g00310, Zosma241g00090, Zosma31g00770,
Zosma81g00200, Zosma318g00120, Zosma78g00120, Zosma87g00610, Zosma106g00150, Zosma170g00380, Zosma17g00360, Zosma251g00120, Zosma44g00310, Zosma91g00560, Zosma174g00190, Zosma31g01030, Zosma3g01530, Zosma35g00540, Zosma135g00360, Zosma84g00140, Zosma185g00540, Zosma225g00110, Zosma71g00390, Zosma21g00070, Zosma132g00140, Zosma104g00320, Zosma96g00480, Zosma115g00040, Zosma74g00450,
Zosma33g00610, Zosma37g00900, Zosma57g00160, Zosma7g01210, Zosma239g00280, Zosma65g00600, Zosma89g00350, Zosma48g00790, Zosma181g00370, Zosma15g01290, Zosma3g00710, Zosma28g00890, Zosma196g00070, Zosma24g00560, Zosma6g00080, Zosma47g00180, Zosma93g00160, Zosma22g00570, Zosma56g00840, Zosma2g00950, Zosma95g00510, Zosma203g00040, Zosma91g00180, Zosma159g00340, Zosma268g00100,
Zosma85g00220, Zosma81g00560, Zosma189g00060, Zosma18g01180, Zosma23g00840, Zosma89g00810, Zosma18g00880, Zosma362g00020, Zosma185g00010, Zosma517g00010, Zosma5g02540, Zosma162g00040, Zosma65g00230, Zosma54g00080, Zosma165g00230, Zosma62g00390, Zosma56g01550, Zosma3g00820, Zosma4g00950, Zosma46g00140, Zosma452g00120, Zosma29g00950, Zosma7g00490, Zosma33g00360, Zosma1g00970,
Zosma30g00270, Zosma53g00800, Zosma149g00380, Zosma52g01310, Zosma46g00760, Zosma10g00820, Zosma16g00760, Zosma101g00390, Zosma13g01210, Zosma93g00150, Zosma213g00060, Zosma148g00320, Zosma184g00160, Zosma13g00660, Zosma182g00170, Zosma142g00230, Zosma91g00030, Zosma20g00780, Zosma23g01400, Zosma228g00060, Zosma74g00410, Zosma431g00100, Zosma123g00670, Zosma301g00020, Zosma127g00140,
Zosma282g00020, Zosma33g00890, Zosma181g00190, Zosma28g00510, Zosma9g01680, Zosma251g00300, Zosma2g02260, Zosma345g00140, Zosma187g00220, Zosma101g00370, Zosma339g00010, Zosma3g01750, Zosma29g01240, Zosma132g00150, Zosma35g00360, Zosma100g00220, Zosma7g01560, Zosma63g00660, Zosma586g00020, Zosma8g00990, Zosma305g00120, Zosma95g00210, Zosma50g00840, Zosma375g00230, Zosma9g00920,
Zosma166g00630, Zosma427g00160, Zosma91g00550, Zosma24g00330, Zosma211g00060, Zosma91g00080, Zosma56g00470, Zosma95g00200, Zosma92g00310, Zosma9g00570, Zosma14g01210, Zosma125g00670, Zosma213g00140, Zosma18g01130, Zosma30g00410, Zosma34g01120, Zosma168g00060, Zosma8g01060, Zosma129g00100, Zosma169g00380, Zosma323g00150, Zosma279g00130, Zosma160g00290, Zosma82g00660, Zosma205g00060,
Zosma223g00340, Zosma160g00200, Zosma178g00190, Zosma26g00630, Zosma221g00190, Zosma35g00180, Zosma78g00980, Zosma78g00840, Zosma42g01160, Zosma27g00160, Zosma123g00240, Zosma185g00440, Zosma39g00050, Zosma8g01440, Zosma22g00920, Zosma98g00060, Zosma37g00120, Zosma41g00110, Zosma109g00130, Zosma161g00090, Zosma40g00670, Zosma165g00310, Zosma162g00410, Zosma124g00350, Zosma231g00120,
Zosma14g00880, Zosma148g00190, Zosma117g00810, Zosma330g00080, Zosma293g00080, Zosma3g00130, Zosma117g00830, Zosma37g00500, Zosma216g00360, Zosma38g00070, Zosma138g00060, Zosma132g00100, Zosma72g00460, Zosma56g00620, Zosma47g00220, Zosma113g00470, Zosma135g00260, Zosma91g00260, Zosma302g00020, Zosma2g00660, Zosma16g01710, Zosma85g00890, Zosma81g00090, Zosma28g00920, Zosma289g00360,
Zosma16g00980, Zosma33g00240, Zosma189g00550, Zosma76g00270, Zosma1g01420, Zosma101g00280, Zosma15g01070, Zosma30g01140, Zosma224g00300, Zosma25g01450, Zosma6g01700, Zosma650g00010, Zosma28g00680, Zosma6g00800, Zosma22g01170, Zosma44g00950, Zosma136g00270, Zosma85g00230, Zosma146g00560, Zosma548g00060, Zosma44g00340, Zosma3g00380, Zosma16g01360, Zosma203g00030, Zosma146g00310,
Zosma24g00040, Zosma282g00030, Zosma351g00120, Zosma18g00100, Zosma251g00070, Zosma98g00370, Zosma25g00900, Zosma52g01130, Zosma468g00020, Zosma198g00130, Zosma304g00110, Zosma4g01500, Zosma170g00220, Zosma15g01320, Zosma87g00510, Zosma378g00080, Zosma10g00730, Zosma112g00390, Zosma4g01250, Zosma14g00690, Zosma88g00390, Zosma413g00050, Zosma17g00980, Zosma41g00390, Zosma59g00830,
Zosma342g00100, Zosma121g00600, Zosma157g00090, Zosma185g00110, Zosma1g00120, Zosma96g00730, Zosma25g01440, Zosma65g00350, Zosma56g01000, Zosma43g00140, Zosma147g00300, Zosma29g00560, Zosma307g00180, Zosma1g02890, Zosma122g00580, Zosma239g00270, Zosma226g00250, Zosma14g01590, Zosma21g00630, Zosma66g00490, Zosma28g00280, Zosma193g00290, Zosma44g00380, Zosma69g00390, Zosma78g00670,
Zosma29g00170, Zosma95g00220, Zosma27g01060, Zosma44g00250, Zosma4g00010, Zosma202g00150, Zosma162g00590, Zosma165g00090, Zosma165g00350, Zosma38g00900, Zosma264g00130, Zosma11g00560, Zosma195g00150, Zosma24g00260, Zosma3g01330, Zosma310g00210, Zosma101g00440, Zosma93g00050, Zosma265g00170, Zosma89g01110, Zosma1g00430, Zosma14g00310, Zosma1g00110, Zosma186g00120, Zosma2g00910,
Zosma96g00440, Zosma113g00490, Zosma46g00310, Zosma193g00100, Zosma185g00100, Zosma96g00200, Zosma24g00320, Zosma225g00070, Zosma14g01100, Zosma237g00100, Zosma197g00140, Zosma117g00490, Zosma44g00230, Zosma125g00210, Zosma42g00050, Zosma122g00680, Zosma98g00530, Zosma86g00170, Zosma57g00490, Zosma29g01550, Zosma182g00060, Zosma18g00750, Zosma235g00240, Zosma10g01180, Zosma1g03880,
Zosma164g00140, Zosma146g00100, Zosma271g00050, Zosma82g00590, Zosma324g00060, Zosma24g01560, Zosma85g00790, Zosma139g00320, Zosma9g01330, Zosma20g01130, Zosma23g01020, Zosma102g00010, Zosma38g01040, Zosma258g00130, Zosma310g00110, Zosma135g00470, Zosma107g00390, Zosma97g00270, Zosma513g00060, Zosma35g00620, Zosma89g00360, Zosma224g00310, Zosma153g00300, Zosma323g00130, Zosma548g00080,
Zosma38g00360, Zosma175g00070, Zosma278g00070, Zosma3g01920, Zosma129g00120, Zosma19g00800, Zosma68g00690, Zosma441g00010, Zosma121g00340, Zosma43g00630, Zosma4g00840, Zosma33g00530, Zosma29g00870, Zosma61g00180, Zosma87g00460, Zosma55g00500, Zosma5g02050, Zosma53g01060, Zosma95g00610, Zosma166g00010, Zosma200g00270, Zosma29g01420, Zosma56g01510, Zosma60g00180, Zosma22g01040,
Zosma7g00530, Zosma3g00650, Zosma49g00990, Zosma127g00270, Zosma43g00960, Zosma153g00250, Zosma1176g00020, Zosma364g00010, Zosma149g00240, Zosma91g00450, Zosma60g00380, Zosma34g00690, Zosma30g00140, Zosma50g00330, Zosma160g00260, Zosma5g01480, Zosma33g00120, Zosma133g00030, Zosma52g01390, Zosma26g00900, Zosma26g00580, Zosma203g00330, Zosma12g00230, Zosma200g00200, Zosma114g01090,
Zosma16g01080, Zosma14g00990, Zosma270g00200, Zosma74g00820, Zosma1g02070, Zosma54g00770, Zosma640g00010, Zosma199g00120, Zosma158g00300, Zosma15g00780, Zosma38g00640, Zosma18g00160, Zosma74g00120, Zosma83g00450, Zosma50g00570, Zosma106g00370, Zosma8g01320, Zosma87g00670, Zosma107g00820, Zosma56g00790, Zosma58g00790, Zosma324g00080, Zosma605g00040, Zosma7g01700, Zosma258g00190,
Zosma77g00490, Zosma158g00350, Zosma22g00590, Zosma95g00180, Zosma16g00040, Zosma85g00190, Zosma213g00130, Zosma104g00260, Zosma37g00390, Zosma1g00780, Zosma153g00310, Zosma7g01790, Zosma91g00270, Zosma37g01270, Zosma351g00080, Zosma156g00050, Zosma62g00270, Zosma162g00240, Zosma224g00240, Zosma24g01280, Zosma48g00070, Zosma89g01320, Zosma40g00090, Zosma573g00070, Zosma17g00730,
Zosma35g00420, Zosma30g00840, Zosma38g00990, Zosma55g00360, Zosma161g00050, Zosma26g00260, Zosma2g02610, Zosma179g00230, Zosma98g00380, Zosma95g00480, Zosma67g00290, Zosma76g00740, Zosma353g00050, Zosma72g00750, Zosma212g00050, Zosma5g01710, Zosma2g03240, Zosma7g00500, Zosma251g00080, Zosma408g00060, Zosma118g00340, Zosma16g00950, Zosma228g00240, Zosma3g01460, Zosma132g00160,
Zosma249g00080, Zosma177g00150, Zosma121g00080, Zosma3g00210, Zosma3g00590, Zosma85g00200, Zosma118g00400, Zosma98g00200, Zosma33g00540, Zosma192g00550, Zosma44g01240, Zosma493g00020, Zosma342g00160, Zosma3g01660, Zosma379g00080, Zosma14g00790, Zosma145g00150, Zosma185g00610, Zosma32g00970, Zosma303g00040, Zosma53g00310, Zosma52g00120, Zosma37g00440, Zosma101g00120, Zosma116g00750,
Zosma3g00810, Zosma373g00040, Zosma78g00830, Zosma121g00220, Zosma207g00110, Zosma91g00050, Zosma65g00100, Zosma5g02250, Zosma16g00230, Zosma107g00620, Zosma393g00100, Zosma267g00290, Zosma215g00320, Zosma56g00710, Zosma39g00650, Zosma122g00510, Zosma63g00430, Zosma183g00400, Zosma343g00030, Zosma2g00880, Zosma487g00090, Zosma81g00510, Zosma41g01230, Zosma192g00030, Zosma92g00680,
Zosma107g00050, Zosma37g00170, Zosma3g01440, Zosma486g00050, Zosma282g00060, Zosma111g00240, Zosma3g01860, Zosma78g00660, Zosma177g00420, Zosma241g00210, Zosma5g01210, Zosma22g00110, Zosma522g00040, Zosma13167g00010, Zosma106g00220, Zosma34g00390, Zosma330g00070, Zosma28g00650, Zosma349g00140, Zosma178g00140, Zosma56g01500, Zosma169g00200, Zosma38g01340, Zosma465g00010, Zosma117g00840,
Zosma60g00400, Zosma38g00550, Zosma95g00330, Zosma101g00700, Zosma4g00370, Zosma30g01100, Zosma110g00380, Zosma32g00460, Zosma229g00020, Zosma161g00140, Zosma221g00180, Zosma372g00120, Zosma21g00100, Zosma24g00130, Zosma162g00250, Zosma69g00600, Zosma180g00180, Zosma3g01180, Zosma604g00010, Zosma74g00920, Zosma74g00890, Zosma188g00190, Zosma86g00290, Zosma166g00660, Zosma40g00610,
Zosma16g01610, Zosma200g00210, Zosma2622g00020, Zosma71g00440, Zosma9953g00010, Zosma34g00610, Zosma103g00640, Zosma42g00480, Zosma109g00380, Zosma129g00320, Zosma82g00330, Zosma136g00320, Zosma11g00780, Zosma23g00850, Zosma106g00280, Zosma94g00460, Zosma89g01020, Zosma393g00110, Zosma366g00030, Zosma45g00190, Zosma135g00100, Zosma41g00380, Zosma425g00190, Zosma133g00570, Zosma169g00330,
Zosma20g01000, Zosma2g01220, Zosma1g00140, Zosma79g00320, Zosma7g00120, Zosma43g00420, Zosma107g00060, Zosma342g00020, Zosma98g00390, Zosma70g00620, Zosma530g00040, Zosma87g00680, Zosma331g00020, Zosma137g00500, Zosma22g01360, Zosma190g00010, Zosma317g00160, Zosma2g03340, Zosma19g00880, Zosma45g00770, Zosma97g00890, Zosma87g00940, Zosma34g00740, Zosma196g00080, Zosma48g00150,
Zosma167g00040, Zosma474g00100, Zosma53g00610, Zosma45g00720, Zosma13g01270, Zosma38g01140, Zosma75g00310, Zosma40g00380, Zosma29g01110, Zosma150g00240, Zosma29g00580, Zosma53g00350, Zosma75g00380, Zosma106g00490, Zosma6g01540, Zosma281g00100, Zosma116g00420, Zosma81g01040, Zosma307g00030, Zosma87g00580, Zosma97g00740, Zosma93g00070, Zosma21g00490, Zosma146g00880, Zosma415g00130,
Zosma54g00100, Zosma375g00240, Zosma113g00320, Zosma171g00490, Zosma1255g00020, Zosma196g00090, Zosma4g02090, Zosma288g00020, Zosma2g01010, Zosma10g01200, Zosma60g00610, Zosma154g00390, Zosma78g00680, Zosma7g00890, Zosma200g00090, Zosma112g00290, Zosma72g00240, Zosma30g00040, Zosma2g02790, Zosma32g00210, Zosma69g00160, Zosma137g00210, Zosma76g00690, Zosma54g00880, Zosma70g00400,
Zosma230g00030, Zosma51g00050, Zosma41g00280, Zosma206g00090, Zosma146g00390, Zosma2g02690, Zosma144g00220, Zosma26g00230, Zosma31g01120, Zosma30g00820, Zosma199g00170, Zosma279g00020, Zosma129g00180, Zosma5g02900, Zosma1g03160, Zosma23g01160, Zosma79g00050, Zosma150g00350, Zosma6g00660, Zosma17g00050, Zosma238g00090, Zosma117g00340, Zosma158g00250, Zosma192g00200, Zosma99g00470,
Zosma307g00120, Zosma90g00210, Zosma39g00180, Zosma81g00940, Zosma147g00290, Zosma166g00570, Zosma248g00370, Zosma6g01370, Zosma25g01680, Zosma129g00110, Zosma26g00220, Zosma30g00370, Zosma56g00660, Zosma68g00590, Zosma248g00470, Zosma146g00330, Zosma289g00330, Zosma1g00340, Zosma122g00250, Zosma267g00180, Zosma120g00200, Zosma115g00030, Zosma90g00250, Zosma171g00590, Zosma165g00150,
Zosma215g00250, Zosma9g00090, Zosma222g00170, Zosma1g00930, Zosma117g00900, Zosma75g00370, Zosma69g00080, Zosma177g00300, Zosma319g00030, Zosma216g00130, Zosma115g00170, Zosma199g00260, Zosma16g01790, Zosma5g01890, Zosma126g00080, Zosma17g00740, Zosma205g00050, Zosma85g01020, Zosma64g00480, Zosma226g00300, Zosma173g00160, Zosma54g00670, Zosma17g00270, Zosma113g00030, Zosma7g00550,
Zosma5g02700, Zosma14g00710, Zosma388g00040, Zosma116g00300, Zosma165g00400, Zosma53g00740, Zosma185g00330, Zosma194g00230, Zosma1430g00010, Zosma226g00310, Zosma133g00110, Zosma50g00320, Zosma30g00740, Zosma5g00770, Zosma5g01060, Zosma154g00100, Zosma65g00300, Zosma177g00320, Zosma27g01140, Zosma14g01740, Zosma258g00020, Zosma251g00370, Zosma134g00200, Zosma13g01320, Zosma180g00050,
Zosma80g00270, Zosma69g00070, Zosma29g00980, Zosma5g02200, Zosma24g00790, Zosma1g00770, Zosma68g00040, Zosma109g00300, Zosma23g00990, Zosma67g00140, Zosma63g00170, Zosma30g00160, Zosma133g00510, Zosma107g00610, Zosma306g00220, Zosma74g00510, Zosma366g00100, Zosma6g02270, Zosma177g00490, Zosma13g00400, Zosma156g00200, Zosma181g00360, Zosma93g00340, Zosma10g00690, Zosma22g01400,
Zosma31g00100, Zosma170g00390, Zosma24g01050, Zosma107g00350, Zosma37g00620, Zosma107g00830, Zosma97g00640, Zosma72g00500, Zosma91g00830, Zosma125g00180, Zosma141g00270, Zosma35g00440, Zosma265g00160, Zosma72g00560, Zosma1g01680, Zosma89g01010, Zosma248g00480, Zosma123g00410, Zosma42g00700, Zosma6g02110, Zosma290g00040, Zosma49g01020, Zosma38g00910, Zosma27g01370, Zosma135g00290,
Zosma100g00030, Zosma69g01010, Zosma60g00420, Zosma28g00060, Zosma78g00940, Zosma96g00490, Zosma108g00180, Zosma452g00110, Zosma206g00050, Zosma4g01410, Zosma21g00040, Zosma44g01220, Zosma122g00030, Zosma1g00860, Zosma15g01490, Zosma196g00350, Zosma88g00470, Zosma114g00070, Zosma122g00290, Zosma6g00950, Zosma86g00120, Zosma107g00560, Zosma34g00140, Zosma93g00360, Zosma160g00150,
Zosma68g00330, Zosma39g00140, Zosma5g01050, Zosma86g00320, Zosma136g00280, Zosma57g00170, Zosma9953g00020, Zosma95g00310, Zosma309g00030, Zosma153g00170, Zosma112g00270, Zosma98g00080, Zosma29g00490, Zosma40g00230, Zosma56g00070, Zosma37g00540, Zosma77g00260, Zosma168g00030, Zosma44g00750, Zosma4g01490, Zosma58g00530, Zosma235g00150, Zosma52g01200, Zosma27g01160, Zosma21g00920,
Zosma324g00100, Zosma2g02490, Zosma1g01000, Zosma72g00110, Zosma37g00240, Zosma28g00940, Zosma114g00030, Zosma29g01680, Zosma234g00200, Zosma223g00200, Zosma6g00580, Zosma59g00510, Zosma4g00400, Zosma5g03010, Zosma103g00240, Zosma52g01080, Zosma138g00170, Zosma47g00070, Zosma7g01680, Zosma2g00170, Zosma339g00030, Zosma32g00040, Zosma24g01130, Zosma254g00040, Zosma277g00060,
Zosma148g00310, Zosma125g00710, Zosma86g00370, Zosma82g00400, Zosma249g00070, Zosma96g00580, Zosma13g00340, Zosma10g01710, Zosma2g02880, Zosma99g00610, Zosma38g00190, Zosma2g00980, Zosma76g01040, Zosma34g00980, Zosma31g00800, Zosma64g00120, Zosma120g00150, Zosma177g00310, Zosma59g00550, Zosma366g00070, Zosma8g01980, Zosma26g00480, Zosma225g00220, Zosma376g00110, Zosma228g00150,
Zosma108g00360, Zosma96g00720, Zosma110g00280, Zosma983g00010, Zosma156g00300, Zosma425g00210, Zosma427g00150, Zosma170g00360, Zosma27g01380, Zosma44g01460, Zosma24g01270, Zosma72g00690, Zosma5g02440, Zosma2g02720, Zosma6g00220, Zosma65g00630, Zosma116g00810, Zosma159g00400, Zosma44g01610, Zosma50g00130, Zosma81g00680, Zosma56g00450, Zosma2g01780, Zosma54g01130, Zosma30g01020,
Zosma224g00090, Zosma15g01200, Zosma519g00030, Zosma207g00290, Zosma50g00760, Zosma146g00500, Zosma1g03950, Zosma153g00160, Zosma87g00120, Zosma81g00900, Zosma477g00130, Zosma122g00690, Zosma15g01050, Zosma1g03060, Zosma36g00140, Zosma39g00280, Zosma87g00560, Zosma49g00410, Zosma38g00590, Zosma730g00030, Zosma18g01320, Zosma75g00600, Zosma14g01750, Zosma7g00200, Zosma18g00730,
Zosma105g00650, Zosma161g00350, Zosma86g00310, Zosma33g00970, Zosma42g00350, Zosma215g00260, Zosma29g00620, Zosma42g01020, Zosma418g00030, Zosma303g00140, Zosma9g01360, Zosma121g00330, Zosma96g00510, Zosma355g00020, Zosma393g00090, Zosma207g00150, Zosma18g00010, Zosma82g00860, Zosma42g00710, Zosma207g00240, Zosma63g00220, Zosma17g01100, Zosma84g00470, Zosma20g00510, Zosma56g00780,
Zosma21g00440, Zosma97g00720, Zosma67g00530, Zosma207g00020, Zosma6g00110, Zosma56g00360, Zosma366g00040, Zosma59g00080, Zosma78g00090, Zosma107g00480, Zosma99g00650, Zosma25g00870, Zosma27g01020, Zosma31g01130, Zosma6g01380, Zosma52g00030, Zosma264g00200, Zosma27g00500, Zosma93g00380, Zosma4g01300, Zosma44g00810, Zosma79g00570, Zosma59g00520, Zosma99g00370, Zosma52g00400,
Zosma1g03790, Zosma327g00060, Zosma323g00100, Zosma28g01130, Zosma57g00710, Zosma203g00080, Zosma192g00410, Zosma20g01110, Zosma252g00090, Zosma75g00120, Zosma162g00450, Zosma16g01520, Zosma43g00710, Zosma22g00760, Zosma13g00250, Zosma15g00910, Zosma103g00590, Zosma310g00130, Zosma87g00290, Zosma65g00610, Zosma1g00960, Zosma2g00270, Zosma144g00060, Zosma193g00480, Zosma37g00060,
Zosma288g00250, Zosma87g00350, Zosma29g00590, Zosma196g00360, Zosma241g00410, Zosma192g00180, Zosma74g00740, Zosma204g00080, Zosma33g00140, Zosma38g00210, Zosma44g00450, Zosma94g00590, Zosma27g00430, Zosma43g00690, Zosma40g00440, Zosma112g00600, Zosma21g00990, Zosma38g00090, Zosma29g01050, Zosma135g00340, Zosma2g01150, Zosma108g00190, Zosma113g00050, Zosma96g00500, Zosma154g00210,
Zosma101g00710, Zosma74g00240, Zosma52g01300, Zosma68g00560, Zosma26g01080, Zosma23g00140, Zosma47g00250, Zosma15g00460, Zosma179g00200, Zosma98g00090, Zosma33g00500, Zosma418g00160, Zosma240g00160, Zosma159g00520, Zosma338g00190, Zosma53g00170, Zosma149g00100, Zosma69g00910, Zosma85g01200, Zosma6g02260, Zosma486g00170, Zosma77g00830, Zosma94g00470, Zosma106g00570, Zosma185g00490,
Zosma8g00670, Zosma2g01370, Zosma45g00180, Zosma169g00060, Zosma215g00200, Zosma408g00070, Zosma91g00630, Zosma1g02760, Zosma235g00130, Zosma95g00600, Zosma83g00020, Zosma121g00120, Zosma129g00290, Zosma5g00010, Zosma31g00040, Zosma2g02410, Zosma129g00070, Zosma81g01060, Zosma180g00160, Zosma292g00140, Zosma185g00390, Zosma87g00300, Zosma65g00030, Zosma52g00780, Zosma2g00990,
Zosma10g01320, Zosma2g03230, Zosma270g00260, Zosma101g00310, Zosma144g00290, Zosma129g00310, Zosma70g00080, Zosma10g00260, Zosma15g01410, Zosma65g00690, Zosma17g00650, Zosma2g03570, Zosma80g00040, Zosma4g01420, Zosma185g00650, Zosma5g02330, Zosma13g00240, Zosma185g00470, Zosma3g00850, Zosma282g00080, Zosma99g00350, Zosma13g00630, Zosma9g00110, Zosma44g01200, Zosma32g00950,
Zosma399g00020, Zosma142g00120, Zosma171g00030, Zosma279g00150, Zosma22g01090, Zosma33g00720, Zosma158g00080, Zosma3g01480, Zosma48g00190, Zosma65g00980, Zosma28g00400, Zosma241g00190, Zosma129g00340, Zosma33g00490, Zosma185g00620, Zosma23g00530, Zosma87g01030, Zosma18g00540, Zosma55g00170, Zosma111g00450, Zosma5g00340, Zosma32g00590, Zosma196g00310, Zosma50g00140, Zosma104g00330
